Guanine nucleotide-binding protein subunit alpha-11 (Gna11, UniProt Q9JID2)

Organism: Rattus norvegicus

Regulation
Guanine nucleotide-binding protein subunit alpha-11 activates (+) 1-phosphatidylinositol 4,5-bisphosphate phosphodiesterase beta1
Gonadotropin-releasing hormone receptor activates (+) Guanine nucleotide-binding protein subunit alpha-11

Function
Guanine nucleotide-binding proteins (G proteins) are involved as modulators or transducers in various transmembrane signaling systems.